Organism: Arabidopsis thaliana
Source: PlantRegMap

Targets from ChIP-seq or literature (6):
APX1, APX2, FSD1, JAZ1, LOX3, LTI78

Regulon: STZ targets
Transcription factor gene: AT1G27730
